# Alanine, aspartate and glutamate metabolism - Oncorhynchus nerka (sockeye salmon)
KEGG pathway one00250
Organism: Oncorhynchus nerka (sockeye salmon) (Eukaryotes > Animals > Fishes > other Teleostei)
The steps and any description are KEGG's general ones. This genome's genes are matched to them by orthology.
Class: Metabolism > Amino acid metabolism

GABA (gamma-Aminobutyrate) shunt (module M00027, partly present):
Step 1: L-Glutamate => 4-Aminobutanoate. L-Glutamate <=> 4-Aminobutanoate + CO2 (R00261, EC 4.1.1.15). Catalysed by glutamate decarboxylase: 115101419, 115102736, gad1a (115108955), 115113946, 115113949, 115122096, gad2 (115130290).
Step 2: 4-Aminobutanoate <=> Succinate semialdehyde. Reaction R01648 or R10178. No gene is listed for this step.
Step 3: Succinate semialdehyde => Succinate. Succinate semialdehyde + NAD+ + H2O <=> Succinate + NADH + H+ (R00713, EC 1.2.1.24). Catalysed by succinate-semialdehyde dehydrogenase: 115114555, 115141004.

Further reactions:
- L-Glutamate <=> Ammonia + 2-Oxoglutarate. L-Glutamate + NAD+ + H2O <=> 2-Oxoglutarate + Ammonia + NADH + H+ (R00243, EC 1.4.1.3). Catalysed by glutamate dehydrogenase (NAD(P)+): 115113288, 115135202, 115144084.
- L-Glutamate <=> Ammonia + 2-Oxoglutarate. L-Glutamate + NADP+ + H2O <=> 2-Oxoglutarate + Ammonia + NADPH + H+ (R00248, EC 1.4.1.3). Catalysed by glutamate dehydrogenase (NAD(P)+): 115113288, 115135202, 115144084.
- L-Glutamate => L-Glutamine. ATP + L-Glutamate + Ammonia <=> ADP + Orthophosphate + L-Glutamine (R00253, EC 6.3.1.2). Catalysed by glutamine synthetase: 115103021, 115114484, glulb (115122723), 115123382, 115145191.
- L-Glutamine => Ammonia + L-Glutamate. L-Glutamine + H2O <=> L-Glutamate + Ammonia (R00256, EC 3.5.1.2, 6.3.5.5). Catalysed by glutaminase: 115108057, 115121298, 115129671, 115131929, 115134001, glsl (115134719); carbamoyl-phosphate synthase / aspartate carbamoyltransferase / dihydroorotase: 115107794, cad (115139375).
- Ammonia => Carbamoyl phosphate. 2 ATP + Ammonia + CO2 + H2O <=> 2 ADP + Orthophosphate + Carbamoyl phosphate (R00149, EC 6.3.4.16). Catalysed by carbamoyl-phosphate synthase (ammonia): cps1 (115111283).
- L-Glutamine => Carbamoyl phosphate. 2 ATP + L-Glutamine + HCO3- + H2O <=> 2 ADP + Orthophosphate + L-Glutamate + Carbamoyl phosphate (R00575, EC 6.3.5.5). Catalysed by carbamoyl-phosphate synthase / aspartate carbamoyltransferase / dihydroorotase: 115107794, cad.
- 2-Oxoglutaramate => 2-Oxoglutarate. 2-Oxoglutaramate + H2O <=> 2-Oxoglutarate + Ammonia (R00269, EC 3.5.1.3). Catalysed by omega-amidase: nit2 (115126274).
- L-Glutamine => D-Glucosamine 6-phosphate. L-Glutamine + D-Fructose 6-phosphate <=> L-Glutamate + D-Glucosamine 6-phosphate (R00768, EC 2.6.1.16). Catalysed by glutamine---fructose-6-phosphate transaminase (isomerizing): 115111591, 115129333, 115130521, 115140031, 115146823.
- L-Glutamine => 5-Phosphoribosylamine. 5-Phosphoribosylamine + Diphosphate + L-Glutamate <=> L-Glutamine + 5-Phospho-alpha-D-ribose 1-diphosphate + H2O (R01072, EC 2.4.2.14). Catalysed by amidophosphoribosyltransferase: 115108543, ppat (115145145).
- (S)-1-Pyrroline-5-carboxylate <=> L-Glutamate. (S)-1-Pyrroline-5-carboxylate + NAD+ + 2 H2O <=> L-Glutamate + NADH + H+ (R00707, EC 1.2.1.88). Catalysed by 1-pyrroline-5-carboxylate dehydrogenase: 115139006, aldh4a1 (115143253).
- (S)-1-Pyrroline-5-carboxylate <=> L-Glutamate. (S)-1-Pyrroline-5-carboxylate + NADP+ + 2 H2O <=> L-Glutamate + NADPH + H+ (R00708, EC 1.2.1.88). Catalysed by 1-pyrroline-5-carboxylate dehydrogenase: 115139006, aldh4a1.
- Citrate => beta-Citryl-L-glutamate. ATP + Citrate + L-Glutamate <=> ADP + Orthophosphate + beta-Citryl-L-glutamate (R10677, EC 6.3.1.17). Catalysed by beta-citrylglutamate/N-acetylaspartylglutamate synthase: 115102623, 115132092.
- L-Alanine <=> Pyruvate. L-Alanine + 2-Oxoglutarate <=> Pyruvate + L-Glutamate (R00258, EC 2.6.1.2). Catalysed by alanine transaminase: 115102925, si:ch211-217a12.1 (115104918), 115108618, 115112127, 115113531, 115114594, 115114859, 115114860, 115130147.
- L-Alanine => Pyruvate. L-Alanine + Glyoxylate <=> Pyruvate + Glycine (R00369, EC 2.6.1.44). Catalysed by alanine-glyoxylate transaminase / (R)-3-amino-2-methylpropionate-pyruvate transaminase: agxt2 (115106020); alanine-glyoxylate transaminase / serine-glyoxylate transaminase / serine-pyruvate transaminase: agxtb (115114170), agxta (115118259).
- 2-Oxosuccinamate => Oxaloacetate. 2-Oxosuccinamate + H2O <=> Oxaloacetate + Ammonia (R00348, EC 3.5.1.3). Catalysed by omega-amidase: nit2.
- L-Aspartate <=> Oxaloacetate. L-Aspartate + 2-Oxoglutarate <=> Oxaloacetate + L-Glutamate (R00355, EC 2.6.1.1). Catalysed by aspartate aminotransferase, cytoplasmic: got1 (115113060), 115121514, got1l1 (115140578); aspartate aminotransferase, mitochondrial: got2a (115109396), 115112316, 115112322, 115134274.
- L-Aspartate => Oxaloacetate. L-Aspartate + H2O + Oxygen <=> Oxaloacetate + Ammonia + Hydrogen peroxide (R00357, EC 1.4.3.2). Catalysed by L-amino-acid oxidase: 115134799, 115141709.
- D-Aspartate => Oxaloacetate. D-Aspartate + H2O + Oxygen <=> Oxaloacetate + Ammonia + Hydrogen peroxide (R00359, EC 1.4.3.1). Catalysed by D-aspartate oxidase: ddo (115138745).
- L-Asparagine => L-Aspartate. L-Asparagine + H2O <=> L-Aspartate + Ammonia (R00485, EC 3.5.1.1). Catalysed by L-asparaginase / beta-aspartyl-peptidase: asrgl1 (115135123).
- L-Aspartate => N-Acetyl-L-aspartate. Acetyl-CoA + L-Aspartate <=> CoA + N-Acetyl-L-aspartate (R00487, EC 2.3.1.17). Catalysed by aspartate N-acetyltransferase: 115124493, nat8l (115133428).
- N-Acetyl-L-aspartate => L-Aspartate. N-Acetyl-L-aspartate + H2O <=> Acetate + L-Aspartate (R00488, EC 3.5.1.15). Catalysed by aspartoacylase: aspa (115135916).
- L-Aspartate <=> L-Asparagine. ATP + L-Aspartate + L-Glutamine + H2O <=> AMP + Diphosphate + L-Asparagine + L-Glutamate (R00578, EC 6.3.5.4). Catalysed by asparagine synthase (glutamine-hydrolysing): 115128571, 115131424.
- L-Aspartate => N6-(1,2-Dicarboxyethyl)-AMP. GTP + IMP + L-Aspartate <=> GDP + Orthophosphate + N6-(1,2-Dicarboxyethyl)-AMP (R01135, EC 6.3.4.4). Catalysed by adenylosuccinate synthase: 115101334, 115107834, 115115913, 115135620, 115138458, 115139343, adss2 (115144341), 115146260.
- N6-(1,2-Dicarboxyethyl)-AMP => Fumarate. N6-(1,2-Dicarboxyethyl)-AMP <=> Fumarate + AMP (R01083, EC 4.3.2.2). Catalysed by adenylosuccinate lyase: 115104013, 115110114.
- L-Aspartate => N-Carbamoyl-L-aspartate. Carbamoyl phosphate + L-Aspartate <=> Orthophosphate + N-Carbamoyl-L-aspartate (R01397, EC 2.1.3.2). Catalysed by carbamoyl-phosphate synthase / aspartate carbamoyltransferase / dihydroorotase: 115107794, cad.
- L-Aspartate => N-(L-Arginino)succinate. ATP + L-Citrulline + L-Aspartate <=> AMP + Diphosphate + N-(L-Arginino)succinate (R01954, EC 6.3.4.5). Catalysed by argininosuccinate synthase: ass1 (115101173).
- N-(L-Arginino)succinate => Fumarate. N-(L-Arginino)succinate <=> Fumarate + L-Arginine (R01086, EC 4.3.2.1). Catalysed by argininosuccinate lyase: asl (115106802).
- N-Acetyl-L-aspartate => N-Acetylaspartylglutamate. ATP + N-Acetyl-L-aspartate + L-Glutamate <=> ADP + Orthophosphate + N-Acetylaspartylglutamate (R10678, EC 6.3.2.41). Catalysed by beta-citrylglutamate/N-acetylaspartylglutamate synthase: 115102623, 115132092.

Compounds on the reference map, across all species:
Ammonia; Pyruvate; L-Glutamate; 2-Oxoglutarate; Oxaloacetate; L-Alanine; Succinate; L-Aspartate; L-Glutamine; Fumarate; L-Asparagine; Citrate; Carbamoyl phosphate; Succinate semialdehyde; 4-Aminobutanoate; D-Glucosamine 6-phosphate; D-Aspartate; N-Carbamoyl-L-aspartate; 2-Oxoglutaramate; N-Acetyl-L-aspartate; 2-Oxosuccinamate; 5-Phosphoribosylamine; N-(L-Arginino)succinate; N6-(1,2-Dicarboxyethyl)-AMP; (S)-1-Pyrroline-5-carboxylate; N-Acetylaspartylglutamate; beta-Citryl-L-glutamate; N-Acetylaspartylglutamylglutamate

Related pathways:
- Glycolysis / Gluconeogenesis; Citrate cycle (TCA cycle); Arginine biosynthesis; Purine metabolism; Pyrimidine metabolism; Glycine, serine and threonine metabolism; Arginine and proline metabolism; Histidine metabolism; beta-Alanine metabolism; D-Amino acid metabolism; Glutathione metabolism; Amino sugar and nucleotide sugar metabolism; Pyruvate metabolism; Glyoxylate and dicarboxylate metabolism; Butanoate metabolism; C5-Branched dibasic acid metabolism; Nicotinate and nicotinamide metabolism; Pantothenate and CoA biosynthesis; Porphyrin metabolism; Nitrogen metabolism
